EMBL GEMs Paenibacillus oryzae 1DrF 4: Reactions with no subsystem
Organism: Paenibacillus oryzae 1DrF 4
22 reactions and 16 genes.

1. Arsenate reductase (thioredoxin), EC 1.20.4.4
   Arsenate + Reduced thioredoxin -> Arsenite + H2O + Oxidized thioredoxin  (cytosol)
   Genes: WP_068685425.1

2. Oxygen Independent coproporphyrinogen-III oxidase
   2 S-Adenosyl-L-methionine + Coproporphyrinogen III + 2 NADPH + 2 Ferredoxin (oxidized form 4:2) -> 2 CO2 + 2 5'-Deoxyadenosine + 2 H+ + 2 L-Methionine + 2 NADP+ + Protoporphyrinogen IX + 2 Ferredoxin (reduced form 4:2)  (cytosol)
   Genes: WP_068686280.1

3. Biomass reaction
   0.000215957 10-Formyltetrahydrofolate + 0.497466 L-Alanine + 0.000215957 S-Adenosyl-L-methionine + 0.286451 L-Arginine + 0.233442 L-Asparagine + 0.233442 L-Aspartate + 52.4155 ATP + 0.00504062 Calcium + 0.00504062 Chloride + 0.000557809 CoA + 9.68419e-05 Co2+ + 0.129292 CTP + 0.000686609 Cu2+ + 0.0886878 L-Cysteine + 0.0253397 DATP + 0.0261638 DCTP + 0.0261638 DGTP + 0.0253397 DTTP + 0.000215957 FAD + 0.00650293 Fe2+ + 0.00756142 Fe3+ + 0.254849 L-Glutamine + 0.254849 L-Glutamate + 0.59329 Glycine + 0.208303 GTP + 47.0666 H2O + 0.0917461 L-Histidine + 0.281354 L-Isoleucine + 0.189029 Potassium + 0.436303 L-Leucine + 0.332324 L-Lysine + 0.148832 L-Methionine + 0.00840103 Magnesium + 0.000215957 5,10-Methylenetetrahydrofolate + 0.000669178 Mn2+ + 9.68419e-05 Menaquinol 8 + 0.00177318 NAD+ + 0.000432883 NADP+ + 0.179414 L-Phenylalanine + 0.214074 L-Proline + 0.000215957 Pyridoxal 5'-phosphate + 0.000215957 Riboflavin + 0.208977 L-Serine + 0.004201 Sulfate + 0.000215957 5,6,7,8-Tetrahydrofolate + 0.000215957 Thiamine diphosphate + 0.245675 L-Threonine + 0.0550478 L-Tryptophan + 0.133541 L-Tyrosine + 0.0968419 Undecaprenyl-diphospho-N-acetylmuramoyl-(N-acetylglucosamine)-L-ala-D-glu-meso-2,6-diaminopimeloyl-D-ala-D-ala + 0.139553 UTP + 0.409798 L-Valine + 0.000330231 Zinc -> 52.2462 ADP + 52.2462 H+ + 52.242 Phosphate + 0.749462 Diphosphate  (cytosol)

4. 3 hydroxyacyl CoA dehydratase  3 hydroxydodecanoyl CoA
   (S)-3-Hydroxydodecanoyl-CoA <-> H2O + Trans Dodec 2 enoyl CoA  (cytosol)

5. NAD(P)H-flavin oxidoreductase, EC 1.5.1.39
   Reduced FMN + NADP+ -> FMN + H+ + NADPH  (cytosol)
   Genes: WP_068684601.1

6. Glutathione peroxidase
   Oxidized glutathione + 2 H2O <-> 2 Reduced glutathione + Hydrogen peroxide  (extracellular space)
   Genes: WP_068686469.1

7. 3 hydroxyacyl CoA dehydrogenase  acetoacetyl CoA
   Acetoacetyl-CoA + H+ + NADH <-> NAD+ + S 3 Hydroxybutyryl CoA  (cytosol)
   Genes: WP_068683813.1 or WP_068687294.1

8. 3 hydroxyacyl CoA dehydratase  3 hydroxybutanoyl CoA
   S 3 Hydroxybutyryl CoA <-> Crotonoyl-CoA + H2O  (cytosol)

9. 2-hydroxyhepta-2,4-diene-1,7-dioate isomerase
   2-Hydroxyhepta-2-4-dienedioate <-> 2-Oxohept-3-ene-1,7-dioate  (cytosol)

10. IMP cyclohydrolase, EC 3.5.4.10
   5-Formamido-1-(5-phospho-D-ribosyl)imidazole-4-carboxamide -> H2O + IMP  (cytosol)
   Genes: WP_068683014.1

11. Acetohydroxy acid isomeroreductase, EC 1.1.1.86
   (S)-2-Acetolactate + H+ + NADPH -> (R)-2,3-Dihydroxy-3-methylbutanoate + NADP+  (cytosol)
   Genes: WP_068682102.1

12. 3-ketoacyl-CoA thiolase, EC 2.3.1.9
   3-Oxodecanoyl-CoA + CoA -> Acetyl-CoA + Octanoyl-CoA (n-C8:0CoA)  (cytosol)

13. Methylmalonate semialdehyde dehydrogenase
   CoA + NAD+ + 2R 2 Methyl 3 oxopropanoate -> CO2 + NADH + Propanoyl-CoA  (cytosol)
   Genes: WP_068678531.1

14. Nicotinate phosphoribosyltransferase
   Nicotinate D-ribonucleotide + Diphosphate <-> H+ + Nicotinate + 5-Phospho-alpha-D-ribose 1-diphosphate  (cytosol)
   Genes: WP_068684122.1

15. Phosphoglycerate kinase
   3-Phospho-D-glyceroyl phosphate + ADP <-> 3-Phospho-D-glycerate + ATP  (cytosol)
   Genes: WP_068678934.1

16. Phosphoglycerate mutase, EC 5.4.2.12
   3-Phospho-D-glycerate <-> D-Glycerate 2-phosphate  (cytosol)
   Genes: WP_068678936.1 or WP_068683591.1

17. SCYSSL
   2 Reduced glutathione + S-Sulfo-L-cysteine <-> L-Cysteine + Oxidized glutathione + H+ + Sulfite  (cytosol)

18. Cysteine lyase (nadph)
   L-Cysteine + H+ + NADPH -> L-Alanine + Hydrogen sulfide + NADP+  (cytosol)
   Genes: WP_068681632.1

19. O succinylhomoserine lyase  L cysteine
   L-Cysteine + O-Succinyl-L-homoserine -> H+ + Succinate + L Cystathionine  (cytosol)
   Genes: WP_068685113.1

20. Cystathionine g lyase
   H2O + L Cystathionine -> 2-Oxobutanoate + L-Cysteine + Ammonium  (cytosol)
   Genes: WP_068685113.1

21. Cysteine transaminase irreversible, EC 2.6.1.3
   L-Glutamate + Mercaptopyruvate -> 2-Oxoglutarate + L-Cysteine  (cytosol)

22. LL-diaminopimelate aminotransferase, EC 2.6.1.83
   LL-2,6-Diaminoheptanedioate + 2-Oxoglutarate -> L-Glutamate + H+ + H2O + 2,3,4,5-Tetrahydrodipicolinate  (cytosol)
   Genes: WP_068684189.1

Genes: WP_068685425.1, WP_068686280.1, WP_068681632.1, WP_068685113.1, WP_068684189.1, WP_068684601.1, WP_068686469.1, WP_068683813.1, WP_068687294.1, WP_068683014.1, WP_068682102.1, WP_068678531.1, WP_068684122.1, WP_068678934.1, WP_068678936.1, WP_068683591.1